Organism: Oxalicibacterium solurbis. Proteins placed by automatic annotation (unreviewed entries).

Member: gamma-glutamyltransferase (EC 2.3.2.2); glutathione gamma-glutamate hydrolase (EC 3.4.19.13). Genes: ggt (GCM10011430_11810, A0A8J3AW31)
  an N-terminal (5-L-glutamyl)-[peptide] + an alpha-amino acid = 5-L-glutamyl amino acid + an N-terminal L-alpha-aminoacyl-[peptide] [RHEA:23904]
  glutathione + H2O = L-cysteinylglycine + L-glutamate [RHEA:28807]
  an S-substituted glutathione + H2O = an S-substituted L-cysteinylglycine + L-glutamate [RHEA:59468]
Member: glutathione gamma-glutamate hydrolase (EC 3.4.19.13); gamma-glutamyltransferase (EC 2.3.2.2). Genes: GCM10011430_12660 (A0A8J3F423), GCM10011430_11450 (A0A8J3F5W7)
  glutathione + H2O = L-cysteinylglycine + L-glutamate [RHEA:28807]
  an S-substituted glutathione + H2O = an S-substituted L-cysteinylglycine + L-glutamate [RHEA:59468]
  an N-terminal (5-L-glutamyl)-[peptide] + an alpha-amino acid = 5-L-glutamyl amino acid + an N-terminal L-alpha-aminoacyl-[peptide] [RHEA:23904]
Member: glutathione gamma-glutamate hydrolase (EC 3.4.19.13); gamma-glutamyltransferase (EC 2.3.2.2). Genes: GCM10011430_06180 (A0A8J3B256)
  an S-substituted glutathione + H2O = an S-substituted L-cysteinylglycine + L-glutamate [RHEA:59468]
  glutathione + H2O = L-cysteinylglycine + L-glutamate [RHEA:28807]
  an N-terminal (5-L-glutamyl)-[peptide] + an alpha-amino acid = 5-L-glutamyl amino acid + an N-terminal L-alpha-aminoacyl-[peptide] [RHEA:23904]

Pathway: glutathione metabolism (sulfur metabolism) in Oxalicibacterium solurbis.
